L-leucine biosynthesis in Agrococcus pavilionensis RW1

Class: Amino-acid biosynthesis. Proteins placed by automatic annotation (unreviewed entries).

Sub-pathway: L-leucine from 3-methyl-2-oxobutanoate
Step 1 of 4: 2-isopropylmalate synthase (EC 2.3.3.13). Genes: leuA (L332_02610, U1LM16)
  3-methyl-2-oxobutanoate + acetyl-CoA + H2O = (2S)-2-isopropylmalate + CoA + H(+) [RHEA:21524]
Step 2 of 4: 3-isopropylmalate dehydratase (EC 4.2.1.33). Genes: leuD (L332_09815, U1MS18), leuC (L332_09810, U1MVT7)
  (2R,3S)-3-isopropylmalate = (2S)-2-isopropylmalate [RHEA:32287]
Step 3 of 4: 3-isopropylmalate dehydrogenase (EC 1.1.1.85). Genes: leuB (L332_11280, U1LSE0)
  (2R,3S)-3-isopropylmalate + NAD(+) = 4-methyl-2-oxopentanoate + CO2 + NADH [RHEA:32271]
Step 4 of 4: branched-chain-amino-acid transaminase (EC 2.6.1.42). Genes: L332_11285 (U1LCV4)
  L-leucine + 2-oxoglutarate = 4-methyl-2-oxopentanoate + L-glutamate [RHEA:18321]
  L-valine + 2-oxoglutarate = 3-methyl-2-oxobutanoate + L-glutamate [RHEA:24813]
  L-isoleucine + 2-oxoglutarate = (S)-3-methyl-2-oxopentanoate + L-glutamate [RHEA:24801]
